MapMan bin: RNA processing > organelle machinery > plastidial mRNA stabilisation > ribonucleoprotein (CP29)
Species: Medicago truncatula
Database: MapMan bin assignment (PLAZA 5.0)
Identifier: 16.11.2.1
Parent bin: RNA processing > organelle machinery > plastidial mRNA stabilisation

Genes assigned to this bin (1):
- Medtr1g064230
